MapMan bin: Chromatin organisation > histone chaperone activities > histone chaperone (CHZ)
Species: Solanum lycopersicum
Database: MapMan bin assignment (MapMan store resource 539)
Identifier: 12.2.9
Parent bin: Chromatin organisation > histone chaperone activities

Genes assigned to this bin (1):
- LOC101246887 (suppressor protein SRP40-like)
